Organism: Selaginella moellendorffii
Source: MapMan bin assignment (PLAZA 5.0)

Genes assigned to this bin (1):
- SMO143G0289

MapMan bin: Protein modification > phosphorylation > CMGC protein kinase superfamily > CDK protein kinase families > protein kinase (CDKD/CDK7)
Identifier: 18.4.3.1.4
Parent bin: Protein modification > phosphorylation > CMGC protein kinase superfamily > CDK protein kinase families
